A KEGG organism pathway
Organism: Candidatus Methylopumilus rimovensis (Prokaryotes > Bacteria > Betaproteobacteria > Methylopumilus)
Projected from a reference pathway through KEGG orthologs, so not all of it need apply to this organism.
Only part of this genome's gene assignments is listed here.

Reactions
  Phenylpyruvate <=> L-Phenylalanine. L-Phenylalanine + 2-Oxoglutarate <=> Phenylpyruvate + L-Glutamate (R00694, EC 2.6.1.9). Catalysed by histidinol-phosphate aminotransferase: FIT61_05980.

The pathway described above: Phenylalanine metabolism - Candidatus Methylopumilus rimovensis
KEGG pathway mrk00360
Class: Metabolism > Amino acid metabolism
